Photosynthesis > photophosphorylation > photosystem I > assembly and maintenance > YCF3-Y3IP1 module
Solanum tuberosum, MapMan bin assignment (Mercator4 v7, UniTato)

Identifier: 1.1.4.3.1
Parent bin: Photosynthesis > photophosphorylation > photosystem I > assembly and maintenance
Child terms with annotated genes: Photosynthesis > photophosphorylation > photosystem I > assembly and maintenance > YCF3-Y3IP1 module > assembly factor *(Y3IP1) (1)

Photosynthesis > photophosphorylation > photosystem I > assembly and maintenance > YCF3-Y3IP1 module > assembly factor *(Y3IP1) (1):
Soltu.DM.10G000270
